beta-Lactam resistance - Ewingella americana
KEGG pathway eame01501
Organism: Ewingella americana (Prokaryotes > Bacteria > Enterobacteria > Ewingella)
Projected from a reference pathway through KEGG orthologs, so not all of it need apply to this organism.
Only part of this genome's gene assignments is listed here.
Class: Human Diseases > Drug resistance: antimicrobial

## Interactions and regulation (reference wiring, genes placed by orthology)
- Key: -> activation, -| inhibition, => induced expression, =| repressed expression, --- binding, -+- dissociation, ..> indirect effect, -/- lost interaction, ... state change.
- ompC -> beta-Lactam antibiotics
- beta-Lactam antibiotics -| mrcA; mrdA; GXP68_06905 [ftsI]/GXP68_17470 [ftsI]; the complex of GXP68_04730 [acrB] + tolC
- beta-Lactam antibiotics -> ampG; oppB/oppC (indirect effect)
- oppB/oppC -> nagZ (indirect effect)
- ampG -> nagZ (indirect effect)

## Genes
- nagZ (GXP68_07715): beta-N-acetylhexosaminidase [K01207; EC 3.2.1.52]
- GXP68_06905: peptidoglycan synthase [K03587; EC 3.4.16.4]
- GXP68_17470: peptidoglycan glycosyltransferase FtsI [K03587; EC 3.4.16.4]
- mrcA (GXP68_01055): peptidoglycan glycosyltransferase/peptidoglycan DD-transpeptidase MrcA [K05366; EC 2.4.99.28, 3.4.16.4]
- mrdA (GXP68_15230): peptidoglycan DD-transpeptidase MrdA [K05515; EC 3.4.16.4]
- mrdA (GXP68_15670): peptidoglycan DD-transpeptidase MrdA [K05515; EC 3.4.16.4]
- ampG (GXP68_04545): MFS transporter, PAT family, beta-lactamase induction signal transducer AmpG [K08218]
- ompC (GXP68_06885): outer membrane pore protein C [K09475]
- ompC (GXP68_13600): outer membrane pore protein F [K09476]
- tolC (GXP68_02230): outer membrane channel protein TolC [K12340]
- oppB (GXP68_08795): oligopeptide transport system permease protein [K15581]
- oppC (GXP68_08800): oligopeptide transport system permease protein [K15582]
- GXP68_04730: efflux RND transporter permease subunit [K18138]
